Protein glycosylation in Amycolatopsis saalfeldensis

Class: Protein modification. Proteins placed by automatic annotation (unreviewed entries).

Other members. Genes: SAMN04489732_101865 (A0A1H8RN85)
